Glycerophospholipid metabolism in Encephalitozoon intestinalis (strain ATCC 50506)
Subsystem of Path2Models BMID000000142377, a genome-scale metabolic model of Encephalitozoon intestinalis (strain ATCC 50506). It holds 12 reactions and 8 genes.
The model assigns no subsystems; reactions are grouped by the KEGG pathway of their KEGG reaction, so a group may be only a fragment of its pathway. Arrows are two-way because the pipeline did not curate directions.

reaction | equation | compartment | EC | gene rule | PMID
CDP-diacylglycerol:myo-inositol 3-phosphatidyltransferase | H(+) + CMP + a 1-phosphatidyl-1D-myo-inositol ⇌ myo-inositol + a CDP-diacylglycerol | intracellular | 2.7.8.11 | Eint_010910 | -
CTP:phosphatidate cytidyltransferase | H(+) + diphosphate(3-) + a CDP-diacylglycerol ⇌ H(+) + a 1,2-diacylglycerol-3-phosphate + CTP(3-) | intracellular | 2.7.7.41 | Eint_051310 | -
Phosphatidylcholine phosphatidohydrolase | H(+) + a 1,2-diacylglycerol-3-phosphate + choline ⇌ a 1,2-diacyl-sn-glycero-3-phosphocholine + H2O | intracellular | 3.1.4.4 | Eint_111060 | -
Phosphatidylethanolamine phosphatidohydrolase | H2O + sn-glycero-3-phosphoethanolamine zwitterion ⇌ a 1,2-diacylglycerol-3-phosphate + ethanolamine | intracellular | 3.1.4.4 | Eint_111060 | -
CTP:ethanolamine-phosphate cytidylyltransferase | H(+) + diphosphate(3-) + CDP-ethanolamine(1-) ⇌ H(+) + phosphoethanolamine + CTP(3-) | intracellular | 2.7.7.14 | Eint_110740 | -
CDP-diacylglycerol:sn-glycerol-3-phosphate 3-phosphatidyltransferase | H(+) + CMP + 3-(3-sn-phosphatidyl)-sn-glycerol 1-phosphate ⇌ a CDP-diacylglycerol + sn-glycerol 3-phosphate(2-) | intracellular | 2.7.8.5 | Eint_110720 | -
sn-Glycerol-3-phosphate:NAD+ 2-oxidoreductase | H(+) + NADH(2-) + glycerone phosphate ⇌ sn-glycerol 3-phosphate(2-) + NAD(+) | intracellular | 1.1.1.261, 1.1.1.8, 1.1.1.94 | Eint_050240 | -
sn-Glycerol-3-phosphate:(acceptor) 2-oxidoreductase | H(+) + sn-glycerol 3-phosphate(2-) + FAD ⇌ H(+) + FADH2 + glycerone phosphate | intracellular | 1.1.5.3, 1.1.99.5 | Eint_100820 | -
1-Acyl-sn-glycero-3-phosphoethanolamine aldehydohydrolase | H2O + 1-acyl-sn-glycero-3-phosphoethanolamine ⇌ H(+) + sn-glycero-3-phosphoethanolamine zwitterion + fatty acid anion | intracellular | 3.1.1.5 | Eint_050050 | -
L-2-Lysophosphatidylethanolamine aldehydohydrolase | H2O + 2-acyl-sn-glycero-3-phosphoethanolamine ⇌ sn-glycero-3-phosphoethanolamine zwitterion + fatty acid anion | intracellular | 3.1.1.5 | Eint_050050 | -
R02744 | H2O + 2-acylglycerophosphocholine ⇌ H(+) + L-alpha-glycerophosphocholine + fatty acid anion | intracellular | 3.1.1.5 | Eint_050050 | -
1-Acyl-sn-glycero-3-phosphocholine acylhydrolase | H2O + 1-acylglycerophosphocholine ⇌ L-alpha-glycerophosphocholine + fatty acid anion | intracellular | 3.1.1.4, 3.1.1.5 | Eint_050050 | -